Propanoate metabolism in unclassified Blautia (metagenomic species pangenome msp_1202)
Subsystem of Gut microbiome atlas model msp_1202, a genome-scale metabolic model of unclassified Blautia (metagenomic species pangenome msp_1202). It holds 5 reactions.
The model file names no subsystems; reactions are grouped by the subsystem or pathway that their identifiers have in BiGG, VMH, KEGG or MetaCyc, so a group may be only a fragment of its pathway.

reaction | equation | compartment | EC | gene rule | PMID
rxn00741: 2-Hydroxybutyrate:NAD+ oxidoreductase | NADH + H+ + 2-Oxobutyrate => NAD + 2-Hydroxybutyrate | cytosol | 1.1.1.27 | - | -
rxn00748: Glycerone-phosphate phospho-lyase | Glycerone-phosphate => Phosphate + H+ + 2-Oxopropanal | cytosol | 4.2.3.3 | - | -
rxn04794: Acetyl-CoA:formate C-acetyltransferase | CoA + 2-Oxobutyrate => Formate + Propionyl-CoA | cytosol | 2.3.1.54 | - | -
rxn00670: acetyl-CoA:phosphate acetyltransferase | Phosphate + H+ + Propionyl-CoA <=> CoA + Propionyl phosphate | cytosol | 2.3.1.8 | - | -
rxn00985: ATP:acetate phosphotransferase | ADP + Propionyl phosphate => ATP + H+ + Propionate | cytosol | 2.7.2.1, 2.7.2.15 | - | -